Carbohydrate metabolism > nucleotide sugar biosynthesis > UDP-D-xylose biosynthesis > UDP-D-apiose / UPD-D-xylose synthetase
Oryza sativa Kitaake, MapMan bin assignment (PLAZA 5.0)

Identifier: 3.13.5.2
Parent bin: Carbohydrate metabolism > nucleotide sugar biosynthesis > UDP-D-xylose biosynthesis

Genes assigned to this bin (1):
- OsKitaake01g488000
